MapMan bin: Clade-specific metabolism > Brassicaceae > glucosinolate biosynthesis > secondary modifications
Species: Hordeum vulgare
Database: MapMan bin assignment (PLAZA 5.0)
Identifier: 30.1.1.10
Parent bin: Clade-specific metabolism > Brassicaceae > glucosinolate biosynthesis
Child terms with annotated genes: Clade-specific metabolism > Brassicaceae > glucosinolate biosynthesis > secondary modifications > benzoyl-CoA ligase (BZO1) (7)

Clade-specific metabolism > Brassicaceae > glucosinolate biosynthesis > secondary modifications > benzoyl-CoA ligase (BZO1) (7):
Horvu_MOREX_5H01G524600, Horvu_MOREX_2H01G722300, Horvu_MOREX_2H01G786600, Horvu_MOREX_5H01G524700, Horvu_MOREX_3H01G711300, Horvu_MOREX_5H01G530600, Horvu_MOREX_4H01G487300
